One subsystem of EMBL GEMs Flavobacterium sinopsychrotolerans CGMCC 1 8704, a genome-scale metabolic model of Flavobacterium sinopsychrotolerans CGMCC 1 8704: 22 reactions and 21 genes.
The model file names no subsystems; reactions are grouped by the subsystem or pathway that their identifiers have in BiGG, VMH, KEGG or MetaCyc, so a group may be only a fragment of its pathway.

1. Adenylosuccinate synthase, EC 6.3.4.4
   L-Aspartate + GTP + IMP => N6-(1,2-Dicarboxyethyl)-AMP + GDP + 2 H+ + Phosphate  (cytosol)
   Genes: WP_091164512.1

2. Adenylsuccinate lyase, EC 4.3.2.2
   N6-(1,2-Dicarboxyethyl)-AMP <=> AMP + Fumarate  (cytosol)
   Genes: WP_091166696.1

3. Adenylosuccinate lyase, EC 4.3.2.2
   (S)-2-[5-Amino-1-(5-phospho-D-ribosyl)imidazole-4-carboxamido]succinate <=> 5-Amino-1-(5-Phospho-D-ribosyl)imidazole-4-carboxamide + Fumarate  (cytosol)
   Genes: WP_091166696.1

4. Phosphoribosylaminoimidazolecarboxamide formyltransferase, EC 2.1.2.3
   10-Formyltetrahydrofolate + 5-Amino-1-(5-Phospho-D-ribosyl)imidazole-4-carboxamide <=> 5-Formamido-1-(5-phospho-D-ribosyl)imidazole-4-carboxamide + 5,6,7,8-Tetrahydrofolate  (cytosol)
   Genes: WP_091173414.1

5. IMP cyclohydrolase, EC 3.5.4.10
   H2O + IMP <=> 5-Formamido-1-(5-phospho-D-ribosyl)imidazole-4-carboxamide  (cytosol)
   Genes: WP_091173414.1

6. Phosphoribosylglycinamide formyltransferase, EC 2.1.2.2
   10-Formyltetrahydrofolate + N1-(5-Phospho-D-ribosyl)glycinamide <=> N2-Formyl-N1-(5-phospho-D-ribosyl)glycinamide + H+ + 5,6,7,8-Tetrahydrofolate  (cytosol)
   Genes: WP_091165463.1 or WP_091166543.1

7. Phosphoribosylformylglycinamidine synthase, EC 6.3.5.3
   ATP + N2-Formyl-N1-(5-phospho-D-ribosyl)glycinamide + L-Glutamine + H2O => ADP + 2-(Formamido)-N1-(5-phospho-D-ribosyl)acetamidine + L-Glutamate + H+ + Phosphate  (cytosol)
   Genes: WP_091166654.1

8. Phosphoribosylaminoimidazole synthase, EC 6.3.3.1
   ATP + 2-(Formamido)-N1-(5-phospho-D-ribosyl)acetamidine => ADP + 5-amino-1-(5-phospho-D-ribosyl)imidazole + 2 H+ + Phosphate  (cytosol)
   Genes: WP_091166447.1 or WP_091174078.1

9. Aspartate carbamoyltransferase, EC 2.1.3.2
   L-Aspartate + Carbamoyl phosphate => N-Carbamoyl-L-aspartate + H+ + Phosphate  (cytosol)
   Genes: WP_091168554.1

10. Dihydroorotase, EC 3.5.2.3
   (S)-Dihydroorotate + H2O <=> N-Carbamoyl-L-aspartate + H+  (cytosol)
   Genes: WP_091166122.1 or WP_091171960.1

11. CTP synthase (glutamine), EC 6.3.4.2
   ATP + L-Glutamine + H2O + UTP => ADP + CTP + L-Glutamate + 2 H+ + Phosphate  (cytosol)
   Genes: WP_091171867.1

12. Dihydoorotic acid dehydrogenase (quinone8)
   (S)-Dihydroorotate + Ubiquinone-8 => Orotate + Ubiquinol-8  (cytosol)
   Genes: WP_091166607.1

13. Orotate phosphoribosyltransferase, EC 2.4.2.10
   Orotidine 5'-phosphate + Diphosphate <=> Orotate + 5-Phospho-alpha-D-ribose 1-diphosphate  (cytosol)
   Genes: WP_091168062.1

14. Glutamine phosphoribosyldiphosphate amidotransferase, EC 2.4.2.14
   L-Glutamine + H2O + 5-Phospho-alpha-D-ribose 1-diphosphate => L-Glutamate + Diphosphate + 5-Phospho-beta-D-ribosylamine  (cytosol)
   Genes: WP_091166311.1

15. Phosphoribosylglycinamide synthase, EC 6.3.4.13
   ATP + Glycine + 5-Phospho-beta-D-ribosylamine <=> ADP + N1-(5-Phospho-D-ribosyl)glycinamide + H+ + Phosphate  (cytosol)
   Genes: WP_091166447.1

16. GAR transformylase-T, EC 2.1.2.-
   ATP + Formate + N1-(5-Phospho-D-ribosyl)glycinamide => ADP + N2-Formyl-N1-(5-phospho-D-ribosyl)glycinamide + H+ + Phosphate  (cytosol)
   Genes: WP_091165463.1

17. Dihydroorotic acid (menaquinone-8)
   (S)-Dihydroorotate + Menaquinone 8 => Menaquinol 8 + Orotate  (cytosol)
   Genes: WP_091166607.1

18. IMP dehydrogenase, EC 1.1.1.205
   H2O + IMP + Nicotinamide adenine dinucleotide => H+ + Nicotinamide adenine dinucleotide - reduced + Xanthosine 5'-phosphate  (cytosol)
   Genes: WP_091165756.1 or WP_091166690.1

19. GMP synthase, EC 6.3.5.2
   ATP + L-Glutamine + H2O + Xanthosine 5'-phosphate => AMP + L-Glutamate + GMP + 2 H+ + Diphosphate  (cytosol)
   Genes: WP_091171857.1

20. Guanylate kinase  GMPdATP, EC 2.7.4.8
   DATP + GMP <=> DADP + GDP  (cytosol)
   Genes: WP_091166351.1

21. Orotidine-5'-phosphate decarboxylase, EC 4.1.1.23
   H+ + Orotidine 5'-phosphate => CO2 + UMP  (cytosol)
   Genes: WP_091174122.1

22. Phosphoribosylaminoimidazolesuccinocarboxamide synthase, EC 6.3.2.6
   5-amino-1-(5-phospho-D-ribosyl)imidazole-4-carboxylate + L-Aspartate + ATP => (S)-2-[5-Amino-1-(5-phospho-D-ribosyl)imidazole-4-carboxamido]succinate + ADP + H+ + Phosphate  (cytosol)
   Genes: WP_091173944.1

Genes: WP_091166696.1, WP_091164512.1, WP_091173414.1, WP_091168554.1, WP_091171867.1, WP_091166607.1, WP_091166122.1, WP_091171960.1, WP_091165463.1, WP_091166543.1, WP_091166351.1, WP_091166311.1, WP_091171857.1, WP_091165756.1, WP_091166690.1, WP_091174122.1, WP_091168062.1, WP_091166447.1, WP_091174078.1, WP_091173944.1, WP_091166654.1

Subsystem: Purine and Pyrimidine Biosynthesis